Organism: Fragaria vesca
Source: MapMan bin assignment (PLAZA 5.0)

Motility factor (1):
FvH4_4g28201

Accessory motility factor (1):
FvH4_1g19720

Actin filament-bundling factor (1):
FvH4_5g04960

Actin stability factor (1):
FvH4_2g26870

Actin stability co-factor (2):
FvH4_1g08130, FvH4_2g31410

Actin filament reorganisation factor (1):
FvH4_2g40090

WEB1-PMI2 actin filament reorganisation complex (2):
FvH4_1g25551, FvH4_2g34472

MapMan bin: Cytoskeleton organisation > plastid movement
Identifier: 20.5
Parent bin: Cytoskeleton organisation
Child terms with annotated genes: Cytoskeleton organisation > plastid movement > motility factor (CHUP) (1); Cytoskeleton organisation > plastid movement > accessory motility factor (KAC) (1); Cytoskeleton organisation > plastid movement > actin filament-bundling factor (THRUMIN) (1); Cytoskeleton organisation > plastid movement > actin stability factor (PMI1) (1); Cytoskeleton organisation > plastid movement > actin stability co-factor (PMIR) (2); Cytoskeleton organisation > plastid movement > actin filament reorganisation factor (JAC1) (1); Cytoskeleton organisation > plastid movement > WEB1-PMI2 actin filament reorganisation complex (2)
